Fatty acid beta-oxidation in Catagonus wagneri

Class: Lipid metabolism. Proteins placed by automatic annotation (unreviewed entries).

Member: carnitine O-palmitoyltransferase (EC 2.3.1.21). Genes: CPT1A (A0A8C3VW37), CPT1B (A0A8C3YQK4)
  (R)-carnitine + hexadecanoyl-CoA = O-hexadecanoyl-(R)-carnitine + CoA [RHEA:12661]
Member: carnitine O-palmitoyltransferase (EC 2.3.1.21); carnitine O-octanoyltransferase (EC 2.3.1.137). Genes: CPT2 (A0A8C3VVB0)
  (R)-carnitine + hexadecanoyl-CoA = O-hexadecanoyl-(R)-carnitine + CoA [RHEA:12661]
  octanoyl-CoA + (R)-carnitine = O-octanoyl-(R)-carnitine + CoA [RHEA:17177]
  4,8-dimethylnonanoyl-CoA + (R)-carnitine = O-4,8-dimethylnonanoyl-(R)-carnitine + CoA [RHEA:44860]
  dodecanoyl-CoA + (R)-carnitine = O-dodecanoyl-R-carnitine + CoA [RHEA:40279]
  eicosanoyl-CoA + (R)-carnitine = O-eicosanoyl-(R)-carnitine + CoA [RHEA:44844]
  decanoyl-CoA + (R)-carnitine = O-decanoyl-(R)-carnitine + CoA [RHEA:44828]
  (R)-carnitine + octadecanoyl-CoA = O-octadecanoyl-(R)-carnitine + CoA [RHEA:44840]
  (5Z)-tetradecenoyl-CoA + (R)-carnitine = O-(5Z)-tetradecenoyl-(R)-carnitine + CoA [RHEA:44852]
  (9Z)-tetradecenoyl-CoA + (R)-carnitine = O-(9Z)-tetradecenoyl-(R)-carnitine + CoA [RHEA:44848]
  tetradecanoyl-CoA + (R)-carnitine = O-tetradecanoyl-(R)-carnitine + CoA [RHEA:44832]
  (R)-carnitine + (9Z)-octadecenoyl-CoA = O-(9Z)-octadecenoyl-(R)-carnitine + CoA [RHEA:44856]
Member: enoyl-CoA hydratase (EC 4.2.1.17); long-chain-3-hydroxyacyl-CoA dehydrogenase (EC 1.1.1.211). Genes: HADHA (A0A8C3WBV9)
  a (3S)-3-hydroxyacyl-CoA = a (2E)-enoyl-CoA + H2O [RHEA:16105]
  a 4-saturated-(3S)-3-hydroxyacyl-CoA = a (3E)-enoyl-CoA + H2O [RHEA:20724]
  (3S)-hydroxyhexadecanoyl-CoA + NAD(+) = 3-oxohexadecanoyl-CoA + NADH + H(+) [RHEA:31159]
  (3S)-hydroxydecanoyl-CoA + NAD(+) = 3-oxodecanoyl-CoA + NADH + H(+) [RHEA:31187]
  (3S)-hydroxyoctanoyl-CoA + NAD(+) = 3-oxooctanoyl-CoA + NADH + H(+) [RHEA:31195]
  (3S)-hydroxyhexadecanoyl-CoA = (2E)-hexadecenoyl-CoA + H2O [RHEA:31163]
  (3S)-3-hydroxydodecanoyl-CoA + NAD(+) = 3-oxododecanoyl-CoA + NADH + H(+) [RHEA:31179]
  (3S)-hydroxyoctanoyl-CoA = (2E)-octenoyl-CoA + H2O [RHEA:31199]
  (3S)-3-hydroxydodecanoyl-CoA = (2E)-dodecenoyl-CoA + H2O [RHEA:31075]
  (3S)-hydroxytetradecanoyl-CoA + NAD(+) = 3-oxotetradecanoyl-CoA + NADH + H(+) [RHEA:31167]
  a long-chain (3S)-3-hydroxy fatty acyl-CoA + NAD(+) = a long-chain 3-oxo-fatty acyl-CoA + NADH + H(+) [RHEA:52656]
  1'-[1,2-di-(9Z,12Z-octadecadienoyl)-sn-glycero-3-phospho]-3'-[1-(9Z,12Z-octadecadienoyl)-sn-glycero-3-phospho]-glycerol + hexadecanoyl-CoA = 1'-[1,2-di-(9Z,12Z-octadecadienoyl)-sn-glycero-3-phospho]-3'-[1-(9Z,12Z-octadecadienoyl)-2-hexadecanoyl-sn-glycero-3-phospho]-glycerol + CoA [RHEA:43680]
  1'-[1,2-di-(9Z,12Z-octadecadienoyl)-sn-glycero-3-phospho]-3'-[1-(9Z,12Z-octadecadienoyl)-sn-glycero-3-phospho]-glycerol + (9Z)-octadecenoyl-CoA = 1'-[1,2-di-(9Z,12Z-octadecadienoyl)-sn-glycero-3-phospho]-3'-[1-(9Z,12Z-octadecadienoyl)-2-(9Z-octadecenoyl)-sn-glycero-3-phospho]-glycerol + CoA [RHEA:43676]
  1'-[1,2-di-(9Z,12Z-octadecadienoyl)-sn-glycero-3-phospho]-3'-[1-(9Z,12Z-octadecadienoyl)-sn-glycero-3-phospho]-glycerol + (9Z,12Z)-octadecadienoyl-CoA = 1',3'-bis-[1,2-di-(9Z,12Z-octadecadienoyl)-sn-glycero-3-phospho]-glycerol + CoA [RHEA:43672]
Member: carnitine O-octanoyltransferase (EC 2.3.1.137). Genes: CROT (A0A8C3VII4)
  octanoyl-CoA + (R)-carnitine = O-octanoyl-(R)-carnitine + CoA [RHEA:17177]
  4,8-dimethylnonanoyl-CoA + (R)-carnitine = O-4,8-dimethylnonanoyl-(R)-carnitine + CoA [RHEA:44860]
Member: palmitoyl-protein hydrolase (EC 3.1.2.22). Genes: CPT1C (A0A8C3W5C9)
  S-hexadecanoyl-L-cysteinyl-[protein] + H2O = L-cysteinyl-[protein] + hexadecanoate + H(+) [RHEA:19233]
Member: 3-hydroxyacyl-CoA dehydrogenase (EC 1.1.1.35); enoyl-CoA hydratase (EC 4.2.1.17); Delta(3)-Delta(2)-enoyl-CoA isomerase (EC 5.3.3.8). Genes: EHHADH (A0A8C3X2Y3)
  a (3S)-3-hydroxyacyl-CoA + NAD(+) = a 3-oxoacyl-CoA + NADH + H(+) [RHEA:22432]
  a 4-saturated-(3S)-3-hydroxyacyl-CoA = a (3E)-enoyl-CoA + H2O [RHEA:20724]
  a (3E)-enoyl-CoA = a 4-saturated (2E)-enoyl-CoA [RHEA:45228]
  a (3Z)-enoyl-CoA = a 4-saturated (2E)-enoyl-CoA [RHEA:45900]
  (3S)-hydroxyhexadecanoyl-CoA + NAD(+) = 3-oxohexadecanoyl-CoA + NADH + H(+) [RHEA:31159]
  (3S)-hydroxyhexanoyl-CoA = (2E)-hexenoyl-CoA + H2O [RHEA:30547]
  (3S)-hydroxydecanoyl-CoA = (2E)-decenoyl-CoA + H2O [RHEA:31191]
  (3S)-hydroxydecanoyl-CoA + NAD(+) = 3-oxodecanoyl-CoA + NADH + H(+) [RHEA:31187]
  (3E)-decenoyl-CoA = (2E)-decenoyl-CoA [RHEA:45752]
  (3E)-hexenoyl-CoA = (2E)-hexenoyl-CoA [RHEA:45736]
  (3S)-hydroxyhexadecanoyl-CoA = (2E)-hexadecenoyl-CoA + H2O [RHEA:31163]
  (3E,5Z)-tetradecadienoyl-CoA = (2E,5Z)-tetradecadienoyl-CoA [RHEA:47464]
  (3E,5Z)-octadienoyl-CoA = (2E,5Z)-octadienoyl-CoA [RHEA:49932]
  (3Z)-hexenoyl-CoA = (2E)-hexenoyl-CoA [RHEA:45748]
  (3S)-hydroxyhexadecanedioyl-CoA + NAD(+) = 3-oxohexadecanedioyl-CoA + NADH + H(+) [RHEA:40267]
  (2S,3S)-3-hydroxy-2-methylbutanoyl-CoA = (2E)-2-methylbut-2-enoyl-CoA + H2O [RHEA:31119]
  (2E)-hexadecenedioyl-CoA + H2O = (3S)-hydroxyhexadecanedioyl-CoA [RHEA:40259]
Member: enoyl-CoA hydratase 2 (EC 4.2.1.119); (3R)-hydroxyacyl-CoA dehydrogenase (EC 1.1.1.n12); 3alpha,7alpha,12alpha-trihydroxy-5beta-cholest-24-enoyl-CoA hydratase (EC 4.2.1.107). Genes: HSD17B4 (A0A8C3VP06)
  a (3R)-3-hydroxyacyl-CoA = a (2E)-enoyl-CoA + H2O [RHEA:26526]
  a (3R)-3-hydroxyacyl-CoA + NAD(+) = a 3-oxoacyl-CoA + NADH + H(+) [RHEA:32711]
  (3R)-hydroxyoctanoyl-CoA + NAD(+) = 3-oxooctanoyl-CoA + NADH + H(+) [RHEA:40191]
  (3R)-hydroxyhexadecanedioyl-CoA + NAD(+) = 3-oxohexadecanedioyl-CoA + NADH + H(+) [RHEA:40263]
  (3R)-3-hydroxydecanoyl-CoA + NAD(+) = 3-oxodecanoyl-CoA + NADH + H(+) [RHEA:45832]
  (3R)-hydroxyhexadecanoyl-CoA = (2E)-hexadecenoyl-CoA + H2O [RHEA:39159]
  (24R,25R)-3alpha,7alpha,12alpha,24-tetrahydroxy-5beta-cholestan-26-oyl-CoA = (24E)-3alpha,7alpha,12alpha-trihydroxy-5beta-cholest-24-en-26-oyl-CoA + H2O [RHEA:18933]
  (2E)-hexadecenedioyl-CoA + H2O = (3R)-hydroxyhexadecanedioyl-CoA [RHEA:40255]
  (24R,25R)-3alpha,7alpha,12alpha,24-tetrahydroxy-5beta-cholestan-26-oyl-CoA + NAD(+) = 3alpha,7alpha,12alpha-trihydroxy-24-oxo-5beta-cholestan-26-oyl-CoA + NADH + H(+) [RHEA:47088]
  (3R)-hydroxyhexadecanoyl-CoA + NAD(+) = 3-oxohexadecanoyl-CoA + NADH + H(+) [RHEA:40243]
  (2E)-octenoyl-CoA + H2O = (3R)-hydroxyoctanoyl-CoA [RHEA:40187]
  (3R)-3-hydroxydecanoyl-CoA = (2E)-decenoyl-CoA + H2O [RHEA:45992]
Member: enoyl-CoA hydratase 2 (EC 4.2.1.119); (3R)-hydroxyacyl-CoA dehydrogenase (EC 1.1.1.n12); 3alpha,7alpha,12alpha-trihydroxy-5beta-cholest-24-enoyl-CoA hydratase (EC 4.2.1.107). Genes: HSD17B4 (A0A8C3VRH3)
  a (3R)-3-hydroxyacyl-CoA = a (2E)-enoyl-CoA + H2O [RHEA:26526]
  a (3R)-3-hydroxyacyl-CoA + NAD(+) = a 3-oxoacyl-CoA + NADH + H(+) [RHEA:32711]
  (3R)-hydroxyoctanoyl-CoA + NAD(+) = 3-oxooctanoyl-CoA + NADH + H(+) [RHEA:40191]
  (3R)-hydroxyhexadecanedioyl-CoA + NAD(+) = 3-oxohexadecanedioyl-CoA + NADH + H(+) [RHEA:40263]
  (3R)-3-hydroxydecanoyl-CoA + NAD(+) = 3-oxodecanoyl-CoA + NADH + H(+) [RHEA:45832]
  (2E)-octenoyl-CoA + H2O = (3R)-hydroxyoctanoyl-CoA [RHEA:40187]
  (3R)-hydroxyhexadecanoyl-CoA = (2E)-hexadecenoyl-CoA + H2O [RHEA:39159]
  (3R)-3-hydroxydecanoyl-CoA = (2E)-decenoyl-CoA + H2O [RHEA:45992]
  (24R,25R)-3alpha,7alpha,12alpha,24-tetrahydroxy-5beta-cholestan-26-oyl-CoA + NAD(+) = 3alpha,7alpha,12alpha-trihydroxy-24-oxo-5beta-cholestan-26-oyl-CoA + NADH + H(+) [RHEA:47088]
  (24R,25R)-3alpha,7alpha,12alpha,24-tetrahydroxy-5beta-cholestan-26-oyl-CoA = (24E)-3alpha,7alpha,12alpha-trihydroxy-5beta-cholest-24-en-26-oyl-CoA + H2O [RHEA:18933]
  (2E)-hexadecenedioyl-CoA + H2O = (3R)-hydroxyhexadecanedioyl-CoA [RHEA:40255]
  (3R)-hydroxyhexadecanoyl-CoA + NAD(+) = 3-oxohexadecanoyl-CoA + NADH + H(+) [RHEA:40243]
Member: enoyl-CoA hydratase 2 (EC 4.2.1.119); (3R)-hydroxyacyl-CoA dehydrogenase (EC 1.1.1.n12); 3alpha,7alpha,12alpha-trihydroxy-5beta-cholest-24-enoyl-CoA hydratase (EC 4.2.1.107). Genes: HSD17B4 (A0A8C3YCJ3)
  a (3R)-3-hydroxyacyl-CoA = a (2E)-enoyl-CoA + H2O [RHEA:26526]
  a (3R)-3-hydroxyacyl-CoA + NAD(+) = a 3-oxoacyl-CoA + NADH + H(+) [RHEA:32711]
  (3R)-3-hydroxydecanoyl-CoA + NAD(+) = 3-oxodecanoyl-CoA + NADH + H(+) [RHEA:45832]
  (24R,25R)-3alpha,7alpha,12alpha,24-tetrahydroxy-5beta-cholestan-26-oyl-CoA = (24E)-3alpha,7alpha,12alpha-trihydroxy-5beta-cholest-24-en-26-oyl-CoA + H2O [RHEA:18933]
  (3R)-hydroxyoctanoyl-CoA + NAD(+) = 3-oxooctanoyl-CoA + NADH + H(+) [RHEA:40191]
  (3R)-3-hydroxydecanoyl-CoA = (2E)-decenoyl-CoA + H2O [RHEA:45992]
  (24R,25R)-3alpha,7alpha,12alpha,24-tetrahydroxy-5beta-cholestan-26-oyl-CoA + NAD(+) = 3alpha,7alpha,12alpha-trihydroxy-24-oxo-5beta-cholestan-26-oyl-CoA + NADH + H(+) [RHEA:47088]
  (2E)-hexadecenedioyl-CoA + H2O = (3R)-hydroxyhexadecanedioyl-CoA [RHEA:40255]
  (2E)-octenoyl-CoA + H2O = (3R)-hydroxyoctanoyl-CoA [RHEA:40187]
  (3R)-hydroxyhexadecanoyl-CoA = (2E)-hexadecenoyl-CoA + H2O [RHEA:39159]
  (3R)-hydroxyhexadecanedioyl-CoA + NAD(+) = 3-oxohexadecanedioyl-CoA + NADH + H(+) [RHEA:40263]
  (3R)-hydroxyhexadecanoyl-CoA + NAD(+) = 3-oxohexadecanoyl-CoA + NADH + H(+) [RHEA:40243]
Member. Genes: HADHA (A0A8C3YFM6)
  (3S)-hydroxyhexadecanoyl-CoA + NAD(+) = 3-oxohexadecanoyl-CoA + NADH + H(+) [RHEA:31159]
  (3S)-hydroxydecanoyl-CoA + NAD(+) = 3-oxodecanoyl-CoA + NADH + H(+) [RHEA:31187]
  (3S)-hydroxyhexadecanoyl-CoA = (2E)-hexadecenoyl-CoA + H2O [RHEA:31163]
Member. Genes: ECH1 (A0A8C3X328)
  (3E,5Z,8Z,11Z,14Z)-eicosapentaenoyl-CoA = (2E,4E,8Z,11Z,14Z)-eicosapentaenoyl-CoA [RHEA:45224]
  (3E,5Z)-octadienoyl-CoA = (2E,4E)-octadienoyl-CoA [RHEA:45244]
